One subsystem of 570374.3 (emmamglass/ProbioticsAndWomensHealth), a genome-scale metabolic model of Corynebacterium sanguinis: 5 reactions and 9 genes.
The model file names no subsystems; reactions are grouped by the subsystem or pathway that their identifiers have in BiGG, VMH, KEGG or MetaCyc, so a group may be only a fragment of its pathway.
The model names genes by KEGG entries, such as csan:E3227_06400. These are probably homologs, not this organism's own genes.

- R-S-Cysteinylglycine + H2O <=> R-S-Alanine + Glycine in the cytosol. Cytosol Aminopeptidase (EC 3.4.11.1, 3.4.11.2, 3.4.11.23), encoded by csan:E3227_06400 or ccx:COCOR_00554 or csan:E3227_07395.
- Cys-Gly + H2O <=> Glycine + L-Cysteine in the cytosol. L-cysteinylglycine dipeptidase (EC 3.4.11.1, 3.4.11.2, 3.4.11.23), encoded by csan:E3227_06400 or ccx:COCOR_00554 or csan:E3227_07395.
- ATP + L-Glutamate + L-Cysteine => gamma-Glutamylcysteine + ADP + Phosphate + H+ in the cytosol. Gamma-Glutamylcysteine Synthetase (EC 6.3.2.2), encoded by rha:RHA1_ro04240 or csan:E3227_06210 or csan:E3227_05370.
- Cadaverine + S-Adenosylmethioninamine <=> Aminopropylcadaverine + H+ + 5-Methylthioadenosine in the cytosol. S-adenosylmethioninamine:cadaverine 3-aminopropyltransferase (EC 2.5.1.16), encoded by tco:Theco_1036 or vga:BSQ33_19820.
- NADP + Isocitrate => NADPH + CO2 + 2-Oxoglutarate in the cytosol. Isocitrate Dehydrogenase (Nadp+) (EC 1.1.1.42), encoded by csan:E3227_01900.

Subsystem: Glutathione metabolism